Organism: Photobacterium jeanii. Proteins placed by automatic annotation (unreviewed entries).

Sub-pathway: carbamoyl phosphate from L-arginine
Step 1 of 2: arginine deiminase (EC 3.5.3.6). Genes: arcA (A3K86_01400, A0A178KPL8)
  L-arginine + H2O = L-citrulline + NH4(+) [RHEA:19597]

Pathway: L-arginine degradation via ADI pathway (amino-acid degradation) in Photobacterium jeanii.
